Transport, extracellular in Eisenbergiella tayi ERR1022439 (part 2 of 2)
Subsystem of AGORA2 Eisenbergiella tayi ERR1022439, a genome-scale metabolic model of Eisenbergiella tayi ERR1022439, version 2.01. It holds 120 reactions and 181 genes.

- ATP [cytosol] + Glycyl-L-methionine [extracellular space] + H2O [cytosol] => ADP [cytosol] + Glycyl-L-methionine [cytosol] + H+ [cytosol] + phosphate [cytosol]. Glycyl-L-methionine transport via ABC system, encoded by (ERR1022439.contigs.RAST.CDS.2660 or ERR1022439.contigs.RAST.CDS.4272 or ERR1022439.contigs.RAST.CDS.5109 or ERR1022439.contigs.RAST.CDS.5532 or ERR1022439.contigs.RAST.CDS.5636 or ERR1022439.contigs.RAST.CDS.1365 or ERR1022439.contigs.RAST.CDS.4271 or ERR1022439.contigs.RAST.CDS.5606 or ERR1022439.contigs.RAST.CDS.3392) or (ERR1022439.contigs.RAST.CDS.2657 or ERR1022439.contigs.RAST.CDS.5638 or ERR1022439.contigs.RAST.CDS.5530 or ERR1022439.contigs.RAST.CDS.5604) or (ERR1022439.contigs.RAST.CDS.5531 or ERR1022439.contigs.RAST.CDS.5635 or ERR1022439.contigs.RAST.CDS.5108 or ERR1022439.contigs.RAST.CDS.5605 or ERR1022439.contigs.RAST.CDS.2659 or ERR1022439.contigs.RAST.CDS.3391 or ERR1022439.contigs.RAST.CDS.4270) or (ERR1022439.contigs.RAST.CDS.1361 or ERR1022439.contigs.RAST.CDS.3475) or (ERR1022439.contigs.RAST.CDS.4266 or ERR1022439.contigs.RAST.CDS.5634 or ERR1022439.contigs.RAST.CDS.5602 or ERR1022439.contigs.RAST.CDS.7512 or ERR1022439.contigs.RAST.CDS.5533 or ERR1022439.contigs.RAST.CDS.3388 or ERR1022439.contigs.RAST.CDS.2655).
- ATP [cytosol] + Glycylphenylalanine [extracellular space] + H2O [cytosol] => ADP [cytosol] + Glycylphenylalanine [cytosol] + H+ [cytosol] + phosphate [cytosol]. Glycyl-L-phenylalanine transport via ABC system, encoded by (ERR1022439.contigs.RAST.CDS.4272 or ERR1022439.contigs.RAST.CDS.2660 or ERR1022439.contigs.RAST.CDS.5109 or ERR1022439.contigs.RAST.CDS.5636 or ERR1022439.contigs.RAST.CDS.5532 or ERR1022439.contigs.RAST.CDS.1365 or ERR1022439.contigs.RAST.CDS.4271 or ERR1022439.contigs.RAST.CDS.5606 or ERR1022439.contigs.RAST.CDS.3392) or (ERR1022439.contigs.RAST.CDS.5604 or ERR1022439.contigs.RAST.CDS.5530 or ERR1022439.contigs.RAST.CDS.5638 or ERR1022439.contigs.RAST.CDS.2657) or (ERR1022439.contigs.RAST.CDS.5531 or ERR1022439.contigs.RAST.CDS.5605 or ERR1022439.contigs.RAST.CDS.5635 or ERR1022439.contigs.RAST.CDS.5108 or ERR1022439.contigs.RAST.CDS.3391 or ERR1022439.contigs.RAST.CDS.4270 or ERR1022439.contigs.RAST.CDS.2659) or (ERR1022439.contigs.RAST.CDS.3475 or ERR1022439.contigs.RAST.CDS.1361) or (ERR1022439.contigs.RAST.CDS.4266 or ERR1022439.contigs.RAST.CDS.5634 or ERR1022439.contigs.RAST.CDS.2655 or ERR1022439.contigs.RAST.CDS.3388 or ERR1022439.contigs.RAST.CDS.5533 or ERR1022439.contigs.RAST.CDS.7512 or ERR1022439.contigs.RAST.CDS.5602).
- ATP [cytosol] + Glycylproline [extracellular space] + H2O [cytosol] => ADP [cytosol] + Glycylproline [cytosol] + H+ [cytosol] + phosphate [cytosol]. Glycyl-L-proline transport via ABC system, encoded by (ERR1022439.contigs.RAST.CDS.2660 or ERR1022439.contigs.RAST.CDS.4272 or ERR1022439.contigs.RAST.CDS.5109 or ERR1022439.contigs.RAST.CDS.5636 or ERR1022439.contigs.RAST.CDS.5532 or ERR1022439.contigs.RAST.CDS.1365 or ERR1022439.contigs.RAST.CDS.4271 or ERR1022439.contigs.RAST.CDS.5606 or ERR1022439.contigs.RAST.CDS.3392) or (ERR1022439.contigs.RAST.CDS.5638 or ERR1022439.contigs.RAST.CDS.5530 or ERR1022439.contigs.RAST.CDS.5604 or ERR1022439.contigs.RAST.CDS.2657) or (ERR1022439.contigs.RAST.CDS.4270 or ERR1022439.contigs.RAST.CDS.3391 or ERR1022439.contigs.RAST.CDS.2659 or ERR1022439.contigs.RAST.CDS.5605 or ERR1022439.contigs.RAST.CDS.5635 or ERR1022439.contigs.RAST.CDS.5108 or ERR1022439.contigs.RAST.CDS.5531) or (ERR1022439.contigs.RAST.CDS.1361 or ERR1022439.contigs.RAST.CDS.3475) or (ERR1022439.contigs.RAST.CDS.5634 or ERR1022439.contigs.RAST.CDS.4266 or ERR1022439.contigs.RAST.CDS.2655 or ERR1022439.contigs.RAST.CDS.5602 or ERR1022439.contigs.RAST.CDS.7512 or ERR1022439.contigs.RAST.CDS.5533 or ERR1022439.contigs.RAST.CDS.3388).
- ATP [cytosol] + Glycyl-L-tyrosine [extracellular space] + H2O [cytosol] => ADP [cytosol] + Glycyl-L-tyrosine [cytosol] + H+ [cytosol] + phosphate [cytosol]. Glycyl-L-tyrosine transport via ABC system, encoded by (ERR1022439.contigs.RAST.CDS.2660 or ERR1022439.contigs.RAST.CDS.4272 or ERR1022439.contigs.RAST.CDS.5532 or ERR1022439.contigs.RAST.CDS.5636 or ERR1022439.contigs.RAST.CDS.5109 or ERR1022439.contigs.RAST.CDS.1365 or ERR1022439.contigs.RAST.CDS.4271 or ERR1022439.contigs.RAST.CDS.3392 or ERR1022439.contigs.RAST.CDS.5606) or (ERR1022439.contigs.RAST.CDS.2657 or ERR1022439.contigs.RAST.CDS.5638 or ERR1022439.contigs.RAST.CDS.5604 or ERR1022439.contigs.RAST.CDS.5530) or (ERR1022439.contigs.RAST.CDS.5108 or ERR1022439.contigs.RAST.CDS.5635 or ERR1022439.contigs.RAST.CDS.5605 or ERR1022439.contigs.RAST.CDS.5531 or ERR1022439.contigs.RAST.CDS.2659 or ERR1022439.contigs.RAST.CDS.4270 or ERR1022439.contigs.RAST.CDS.3391) or (ERR1022439.contigs.RAST.CDS.1361 or ERR1022439.contigs.RAST.CDS.3475) or (ERR1022439.contigs.RAST.CDS.5634 or ERR1022439.contigs.RAST.CDS.4266 or ERR1022439.contigs.RAST.CDS.7512 or ERR1022439.contigs.RAST.CDS.5602 or ERR1022439.contigs.RAST.CDS.3388 or ERR1022439.contigs.RAST.CDS.5533 or ERR1022439.contigs.RAST.CDS.2655).
- H2O [extracellular space] <=> H2O [cytosol]. H2O Transport via Diffusion, no gene assigned.
- ATP [cytosol] + H2O [cytosol] + Protoheme [extracellular space] => ADP [cytosol] + H+ [cytosol] + Protoheme [cytosol] + phosphate [cytosol]. Heme transport via ABC system (EC 3.6.3.41), no gene assigned.
- ATP [cytosol] + H2O [cytosol] + Hg2+ [cytosol] => ADP [cytosol] + H+ [cytosol] + Hg2+ [extracellular space] + phosphate [cytosol]. Mercury (Hg+2) ABC transporter, encoded by ERR1022439.contigs.RAST.CDS.7265 or ERR1022439.contigs.RAST.CDS.5884 or ERR1022439.contigs.RAST.CDS.2446 or ERR1022439.contigs.RAST.CDS.6447.
- Hypoxanthine [extracellular space] <=> Hypoxanthine [cytosol]. Hypoxanthine Transport, encoded by ERR1022439.contigs.RAST.CDS.4155.
- ATP [cytosol] + H2O [cytosol] + L-isoleucine [extracellular space] => ADP [cytosol] + H+ [cytosol] + L-isoleucine [cytosol] + phosphate [cytosol]. L-isoleucine transport via ABC system, encoded by ERR1022439.contigs.RAST.CDS.5207 or ERR1022439.contigs.RAST.CDS.5211 or ERR1022439.contigs.RAST.CDS.5209 or ERR1022439.contigs.RAST.CDS.5208 or ERR1022439.contigs.RAST.CDS.5210.
- H+ [extracellular space] + L-isoleucine [extracellular space] <=> H+ [cytosol] + L-isoleucine [cytosol]. L-isoleucine reversible transport via proton symport, encoded by ERR1022439.contigs.RAST.CDS.1184 or ERR1022439.contigs.RAST.CDS.1185.
- ATP [cytosol] + H2O [cytosol] + Lactose [extracellular space] => ADP [cytosol] + H+ [cytosol] + Lactose [cytosol] + phosphate [cytosol]. lactose transport via ABC system (import), encoded by ERR1022439.contigs.RAST.CDS.7044 and (ERR1022439.contigs.RAST.CDS.7046 or ERR1022439.contigs.RAST.CDS.4246) and unknown gene.
- ATP [cytosol] + H2O [cytosol] + L-leucine [extracellular space] => ADP [cytosol] + H+ [cytosol] + L-leucine [cytosol] + phosphate [cytosol]. L-leucine transport via ABC system, encoded by ERR1022439.contigs.RAST.CDS.5207 or ERR1022439.contigs.RAST.CDS.5211 or ERR1022439.contigs.RAST.CDS.5209 or ERR1022439.contigs.RAST.CDS.5208 or ERR1022439.contigs.RAST.CDS.5210.
- H+ [extracellular space] + L-leucine [extracellular space] <=> H+ [cytosol] + L-leucine [cytosol]. L-leucine reversible transport via proton symport, encoded by ERR1022439.contigs.RAST.CDS.1185 or ERR1022439.contigs.RAST.CDS.1184.
- ATP [cytosol] + H2O [cytosol] + Maltohexaose [extracellular space] => ADP [cytosol] + H+ [cytosol] + Maltohexaose [cytosol] + phosphate [cytosol]. maltohexaose transport via ABC system, encoded by (ERR1022439.contigs.RAST.CDS.6927 or ERR1022439.contigs.RAST.CDS.2970 or ERR1022439.contigs.RAST.CDS.2283) or (ERR1022439.contigs.RAST.CDS.497 or ERR1022439.contigs.RAST.CDS.7668 or ERR1022439.contigs.RAST.CDS.5006 or ERR1022439.contigs.RAST.CDS.2266) or (ERR1022439.contigs.RAST.CDS.5008 or ERR1022439.contigs.RAST.CDS.2207 or ERR1022439.contigs.RAST.CDS.1508).
- ATP [cytosol] + H2O [cytosol] + maltotriose [extracellular space] => ADP [cytosol] + H+ [cytosol] + maltotriose [cytosol] + phosphate [cytosol]. Maltotriose transport via ABC system (EC 3.6.3), encoded by (ERR1022439.contigs.RAST.CDS.1508 or ERR1022439.contigs.RAST.CDS.2207 or ERR1022439.contigs.RAST.CDS.5008) and (ERR1022439.contigs.RAST.CDS.6927 or ERR1022439.contigs.RAST.CDS.2970 or ERR1022439.contigs.RAST.CDS.2283) and (ERR1022439.contigs.RAST.CDS.497 or ERR1022439.contigs.RAST.CDS.7668 or ERR1022439.contigs.RAST.CDS.5006 or ERR1022439.contigs.RAST.CDS.2266) and unknown gene.
- ATP [cytosol] + H2O [cytosol] + Maltose [extracellular space] => ADP [cytosol] + H+ [cytosol] + Maltose [cytosol] + phosphate [cytosol]. maltose transport via ABC system (EC 3.6.3.19), encoded by ((ERR1022439.contigs.RAST.CDS.5085 or ERR1022439.contigs.RAST.CDS.7554 or ERR1022439.contigs.RAST.CDS.3054 or ERR1022439.contigs.RAST.CDS.5955 or ERR1022439.contigs.RAST.CDS.1069 or ERR1022439.contigs.RAST.CDS.4609 or ERR1022439.contigs.RAST.CDS.5797) and (ERR1022439.contigs.RAST.CDS.5296 or ERR1022439.contigs.RAST.CDS.5086 or ERR1022439.contigs.RAST.CDS.6299 or ERR1022439.contigs.RAST.CDS.3124 or ERR1022439.contigs.RAST.CDS.3419 or ERR1022439.contigs.RAST.CDS.2527 or ERR1022439.contigs.RAST.CDS.5788 or ERR1022439.contigs.RAST.CDS.5956 or ERR1022439.contigs.RAST.CDS.3060 or ERR1022439.contigs.RAST.CDS.5798 or ERR1022439.contigs.RAST.CDS.465 or ERR1022439.contigs.RAST.CDS.5864 or ERR1022439.contigs.RAST.CDS.7093 or ERR1022439.contigs.RAST.CDS.1262 or ERR1022439.contigs.RAST.CDS.1070 or ERR1022439.contigs.RAST.CDS.3855 or ERR1022439.contigs.RAST.CDS.7472 or ERR1022439.contigs.RAST.CDS.3692 or ERR1022439.contigs.RAST.CDS.6859 or ERR1022439.contigs.RAST.CDS.5685 or ERR1022439.contigs.RAST.CDS.7008 or ERR1022439.contigs.RAST.CDS.1119 or ERR1022439.contigs.RAST.CDS.3055) and (ERR1022439.contigs.RAST.CDS.576 or ERR1022439.contigs.RAST.CDS.7424 or ERR1022439.contigs.RAST.CDS.5957 or ERR1022439.contigs.RAST.CDS.2959 or ERR1022439.contigs.RAST.CDS.6351 or ERR1022439.contigs.RAST.CDS.4933 or ERR1022439.contigs.RAST.CDS.6860 or ERR1022439.contigs.RAST.CDS.5799 or ERR1022439.contigs.RAST.CDS.6656 or ERR1022439.contigs.RAST.CDS.3061 or ERR1022439.contigs.RAST.CDS.5789 or ERR1022439.contigs.RAST.CDS.6300 or ERR1022439.contigs.RAST.CDS.1071 or ERR1022439.contigs.RAST.CDS.4292 or ERR1022439.contigs.RAST.CDS.6849 or ERR1022439.contigs.RAST.CDS.4649 or ERR1022439.contigs.RAST.CDS.5087 or ERR1022439.contigs.RAST.CDS.5731)) or ERR1022439.contigs.RAST.CDS.2126 or ((ERR1022439.contigs.RAST.CDS.7046 or ERR1022439.contigs.RAST.CDS.4246) and unknown gene and ERR1022439.contigs.RAST.CDS.7044) or ((ERR1022439.contigs.RAST.CDS.2266 or ERR1022439.contigs.RAST.CDS.5006 or ERR1022439.contigs.RAST.CDS.7668 or ERR1022439.contigs.RAST.CDS.497) and (ERR1022439.contigs.RAST.CDS.2970 or ERR1022439.contigs.RAST.CDS.6927 or ERR1022439.contigs.RAST.CDS.2283) and (ERR1022439.contigs.RAST.CDS.2207 or ERR1022439.contigs.RAST.CDS.5008 or ERR1022439.contigs.RAST.CDS.1508)).
- Maltose [extracellular space] + Phosphoenolpyruvate [cytosol] => Maltose 6-phosphate [cytosol] + Pyruvate [cytosol]. maltose transport via PEP:Pyr PTS, encoded by unknown gene and (ERR1022439.contigs.RAST.CDS.7361 or ERR1022439.contigs.RAST.CDS.1643) and unknown genes.
- D-Mannose [extracellular space] + Phosphoenolpyruvate [cytosol] => D-Mannose 6-phosphate [cytosol] + Pyruvate [cytosol]. D-mannose transport via PEP:Pyr PTS, encoded by unknown genes and (ERR1022439.contigs.RAST.CDS.1643 or ERR1022439.contigs.RAST.CDS.7361) and unknown gene.
- H+ [extracellular space] + Melibiose [extracellular space] <=> H+ [cytosol] + Melibiose [cytosol]. Melibiose transport in via symport, reversible, encoded by ERR1022439.contigs.RAST.CDS.729.
- ATP [cytosol] + H2O [cytosol] + L-methionyl-L-alanine [extracellular space] => ADP [cytosol] + H+ [cytosol] + L-methionyl-L-alanine [cytosol] + phosphate [cytosol]. L-methionyl-L-alanine transport via ABC system, encoded by (ERR1022439.contigs.RAST.CDS.1365 or ERR1022439.contigs.RAST.CDS.2660 or ERR1022439.contigs.RAST.CDS.4272 or ERR1022439.contigs.RAST.CDS.5109 or ERR1022439.contigs.RAST.CDS.5636 or ERR1022439.contigs.RAST.CDS.5532 or ERR1022439.contigs.RAST.CDS.4271 or ERR1022439.contigs.RAST.CDS.5606 or ERR1022439.contigs.RAST.CDS.3392) or (ERR1022439.contigs.RAST.CDS.5638 or ERR1022439.contigs.RAST.CDS.5530 or ERR1022439.contigs.RAST.CDS.5604 or ERR1022439.contigs.RAST.CDS.2657) or (ERR1022439.contigs.RAST.CDS.5635 or ERR1022439.contigs.RAST.CDS.5605 or ERR1022439.contigs.RAST.CDS.5108 or ERR1022439.contigs.RAST.CDS.5531 or ERR1022439.contigs.RAST.CDS.2659 or ERR1022439.contigs.RAST.CDS.4270 or ERR1022439.contigs.RAST.CDS.3391) or (ERR1022439.contigs.RAST.CDS.1361 or ERR1022439.contigs.RAST.CDS.3475) or (ERR1022439.contigs.RAST.CDS.4266 or ERR1022439.contigs.RAST.CDS.5634 or ERR1022439.contigs.RAST.CDS.5533 or ERR1022439.contigs.RAST.CDS.3388 or ERR1022439.contigs.RAST.CDS.5602 or ERR1022439.contigs.RAST.CDS.7512 or ERR1022439.contigs.RAST.CDS.2655).
- ATP [cytosol] + H2O [cytosol] + D-Methionine [extracellular space] => ADP [cytosol] + H+ [cytosol] + D-Methionine [cytosol] + phosphate [cytosol]. D-methionine transport via ABC system, encoded by unknown gene and (ERR1022439.contigs.RAST.CDS.4643 or ERR1022439.contigs.RAST.CDS.2922) and (ERR1022439.contigs.RAST.CDS.4641 or ERR1022439.contigs.RAST.CDS.2923).
- ATP [cytosol] + H2O [cytosol] + L-Methionine Sulfoxide [extracellular space] => ADP [cytosol] + H+ [cytosol] + L-Methionine Sulfoxide [cytosol] + phosphate [cytosol]. L-methionine S-oxide transport via ABC system, encoded by unknown gene and (ERR1022439.contigs.RAST.CDS.2923 or ERR1022439.contigs.RAST.CDS.4641) and (ERR1022439.contigs.RAST.CDS.2922 or ERR1022439.contigs.RAST.CDS.4643).
- ATP [cytosol] + H2O [cytosol] + L-methionine-R-sulfoxide [extracellular space] => ADP [cytosol] + H+ [cytosol] + L-methionine-R-sulfoxide [cytosol] + phosphate [cytosol]. L-methionine R-oxide transport via ABC system, encoded by (ERR1022439.contigs.RAST.CDS.2922 or ERR1022439.contigs.RAST.CDS.4643) and (ERR1022439.contigs.RAST.CDS.2923 or ERR1022439.contigs.RAST.CDS.4641) and unknown gene.
- ATP [cytosol] + H2O [cytosol] + L-methionine [extracellular space] => ADP [cytosol] + H+ [cytosol] + L-methionine [cytosol] + phosphate [cytosol]. L-methionine transport via ABC system, encoded by unknown gene and (ERR1022439.contigs.RAST.CDS.4643 or ERR1022439.contigs.RAST.CDS.2922) and (ERR1022439.contigs.RAST.CDS.2923 or ERR1022439.contigs.RAST.CDS.4641).
- Menaquinone 7 [extracellular space] => Menaquinone 7 [cytosol]. Menaquinone secretion (menaquinone 7), no gene assigned.
- D-Mannitol [extracellular space] + Phosphoenolpyruvate [cytosol] => D-Mannitol 1-phosphate [cytosol] + Pyruvate [cytosol]. mannitol transport via PEP:Pyr PTS, encoded by (ERR1022439.contigs.RAST.CDS.1643 or ERR1022439.contigs.RAST.CDS.7361) and unknown genes.
- H+ [extracellular space] + Mn2+ [extracellular space] => H+ [cytosol] + Mn2+ [cytosol]. manganese transport in via proton symport, no gene assigned.
- H+ [extracellular space] + Sodium [cytosol] <=> H+ [cytosol] + Sodium [extracellular space]. Sodium Proton Antiporter (H:Na Is 1:1), encoded by (ERR1022439.contigs.RAST.CDS.4520 or ERR1022439.contigs.RAST.CDS.3157 or ERR1022439.contigs.RAST.CDS.4713) or ((ERR1022439.contigs.RAST.CDS.4520 or ERR1022439.contigs.RAST.CDS.3157 or ERR1022439.contigs.RAST.CDS.4713) and ERR1022439.contigs.RAST.CDS.3636).
- Ammonium [extracellular space] <=> Ammonium [cytosol]. Transport of Ammonium ion (EC 3.2.1.18), no gene assigned.
- NMN [extracellular space] => NMN [cytosol]. NMN permease, encoded by ERR1022439.contigs.RAST.CDS.707.
- ATP [cytosol] + H2O [cytosol] + Nitrate [extracellular space] => ADP [cytosol] + H+ [cytosol] + Nitrate [cytosol] + phosphate [cytosol]. nitrate transport via ABC system, encoded by ERR1022439.contigs.RAST.CDS.3745.
- O2 [extracellular space] => O2 [cytosol]. O2 transport in via diffusion, no gene assigned.
- H+ [extracellular space] + octadecanoate (n-C18:0) [extracellular space] => H+ [cytosol] + octadecanoate (n-C18:0) [cytosol]. Octadecanoate transport via proton symport, no gene assigned.
- ATP [cytosol] + H2O [cytosol] + Lead [cytosol] => ADP [cytosol] + H+ [cytosol] + Lead [extracellular space] + phosphate [cytosol]. Lead (Pb+2) ABC transporter, encoded by ERR1022439.contigs.RAST.CDS.7265 or ERR1022439.contigs.RAST.CDS.5884 or ERR1022439.contigs.RAST.CDS.2446 or ERR1022439.contigs.RAST.CDS.6447.
- H+ [extracellular space] + L-phenylalanine [extracellular space] <=> H+ [cytosol] + L-phenylalanine [cytosol]. L-phenylalanine reversible transport via proton symport, no gene assigned.
- ATP [cytosol] + H2O [cytosol] + phosphate [extracellular space] => ADP [cytosol] + H+ [cytosol] + 2 phosphate [cytosol]. phosphate transport via ABC system (EC 3.6.3.27), encoded by ERR1022439.contigs.RAST.CDS.4320 and ERR1022439.contigs.RAST.CDS.4321 and ERR1022439.contigs.RAST.CDS.4319 and ERR1022439.contigs.RAST.CDS.4322.
- H+ [extracellular space] + phosphate [extracellular space] => H+ [cytosol] + phosphate [cytosol]. PIt6b irreversible, encoded by ERR1022439.contigs.RAST.CDS.3767.
- 3 Sodium [extracellular space] + phosphate [extracellular space] => 3 Sodium [cytosol] + phosphate [cytosol]. PIt7ir, encoded by ERR1022439.contigs.RAST.CDS.5377 or ERR1022439.contigs.RAST.CDS.7306.
- ATP [cytosol] + H2O [cytosol] + (R)-Pantothenate [extracellular space] => ADP [cytosol] + H+ [cytosol] + phosphate [cytosol] + (R)-Pantothenate [cytosol]. Pantothenate transport via ECF transporter, no gene assigned.
- H+ [cytosol] + Diphosphate [cytosol] => H+ [extracellular space] + Diphosphate [extracellular space]. Diphosphate export via proton symport, encoded by ERR1022439.contigs.RAST.CDS.3767.
- ATP [cytosol] + H2O [cytosol] + L-proline [extracellular space] => ADP [cytosol] + H+ [cytosol] + phosphate [cytosol] + L-proline [cytosol]. L-proline transport via ABC system, encoded by ERR1022439.contigs.RAST.CDS.5352.
- ATP [cytosol] + H2O [cytosol] + Putrescine [extracellular space] => ADP [cytosol] + H+ [cytosol] + phosphate [cytosol] + Putrescine [cytosol]. Putrescine-ABC transport (EC 3.6.3.31), encoded by (ERR1022439.contigs.RAST.CDS.772 or ERR1022439.contigs.RAST.CDS.4038) and (ERR1022439.contigs.RAST.CDS.5246 or ERR1022439.contigs.RAST.CDS.4035) and unknown gene and ERR1022439.contigs.RAST.CDS.4036 and ERR1022439.contigs.RAST.CDS.4037 and unknown genes.
- H+ [extracellular space] + Riboflavin [extracellular space] <=> H+ [cytosol] + Riboflavin [cytosol]. riboflavin transport in via proton symport reversible, encoded by ERR1022439.contigs.RAST.CDS.4007 or ERR1022439.contigs.RAST.CDS.1448.
- Phosphoenolpyruvate [cytosol] + Salicin [extracellular space] => Pyruvate [cytosol] + Salicin 6-phosphate [cytosol]. salicin transport via PEP:Pyr PTS, encoded by (ERR1022439.contigs.RAST.CDS.540 or ERR1022439.contigs.RAST.CDS.1644) and (ERR1022439.contigs.RAST.CDS.540 or ERR1022439.contigs.RAST.CDS.1644) and unknown gene and (ERR1022439.contigs.RAST.CDS.1644 or ERR1022439.contigs.RAST.CDS.540) and (ERR1022439.contigs.RAST.CDS.1643 or ERR1022439.contigs.RAST.CDS.7361).
- Phosphoenolpyruvate [cytosol] + D-glucitol [extracellular space] => Pyruvate [cytosol] + D-Sorbitol 6-phosphate [cytosol]. D sorbitol transport via PEPPyr PTS, encoded by unknown genes and (ERR1022439.contigs.RAST.CDS.7361 or ERR1022439.contigs.RAST.CDS.1643) and unknown gene.
- H+ [extracellular space] + L-serine [extracellular space] <=> H+ [cytosol] + L-serine [cytosol]. L-serine reversible transport via proton symport, no gene assigned.
- ATP [cytosol] + H2O [cytosol] + Siroheme [extracellular space] => ADP [cytosol] + H+ [cytosol] + phosphate [cytosol] + Siroheme [cytosol]. Siroheme transport via ABC system, no gene assigned.
- H+ [extracellular space] + sulfate [extracellular space] <=> H+ [cytosol] + sulfate [cytosol]. sulfate transport in via proton symport, no gene assigned.
- ATP [cytosol] + H2O [cytosol] + Spermidine [extracellular space] => ADP [cytosol] + H+ [cytosol] + phosphate [cytosol] + Spermidine [cytosol]. spermidine transport via ABC system (EC 3.6.3.31), encoded by (ERR1022439.contigs.RAST.CDS.4038 or ERR1022439.contigs.RAST.CDS.772) and (ERR1022439.contigs.RAST.CDS.4035 or ERR1022439.contigs.RAST.CDS.5246) and ERR1022439.contigs.RAST.CDS.4037 and unknown genes and ERR1022439.contigs.RAST.CDS.4036 and unknown gene.
- H+ [extracellular space] + Succinate [extracellular space] <=> H+ [cytosol] + Succinate [cytosol]. succinate transport via proton symport, no gene assigned.
- Phosphoenolpyruvate [cytosol] + Sucrose [extracellular space] => Pyruvate [cytosol] + Sucrose 6-phosphate [cytosol]. sucrose transport via PEP:Pyr PTS (EC 2.7.1.69), encoded by unknown gene and (ERR1022439.contigs.RAST.CDS.1643 or ERR1022439.contigs.RAST.CDS.7361) and unknown genes.
- ATP [cytosol] + H2O [cytosol] + Taurine [extracellular space] => ADP [cytosol] + H+ [cytosol] + phosphate [cytosol] + Taurine [cytosol]. taurine transport via ABC system (EC 3.6.3.36), encoded by ERR1022439.contigs.RAST.CDS.3745.
- H+ [cytosol] + Thiamin [extracellular space] <=> H+ [extracellular space] + Thiamin [cytosol]. Thiamine Transport in via Proton Antiport, no gene assigned.
- Phosphoenolpyruvate [cytosol] + Trehalose [extracellular space] => Pyruvate [cytosol] + alpha,alpha-Trehalose 6-phosphate [cytosol]. trehalose transport via PEP:Pyr PTS (EC 2.7.1.69), encoded by ERR1022439.contigs.RAST.CDS.2345 and ERR1022439.contigs.RAST.CDS.2345 and (ERR1022439.contigs.RAST.CDS.7361 or ERR1022439.contigs.RAST.CDS.1643) and unknown gene.
- H+ [extracellular space] + tetradecanoate (n-C14:0) [extracellular space] => H+ [cytosol] + tetradecanoate (n-C14:0) [cytosol]. Tetradecanoate transport via proton symport, no gene assigned.
- H+ [extracellular space] + L-tyrosine [extracellular space] <=> H+ [cytosol] + L-tyrosine [cytosol]. L-tyrosine reversible transport via proton symport, no gene assigned.
- H+ [extracellular space] + uracil [extracellular space] <=> H+ [cytosol] + uracil [cytosol]. uracil transport in via proton symport reversible, encoded by ERR1022439.contigs.RAST.CDS.5870.
- ATP [cytosol] + H2O [cytosol] + L-valine [extracellular space] => ADP [cytosol] + H+ [cytosol] + phosphate [cytosol] + L-valine [cytosol]. L-valine transport via ABC system, encoded by ERR1022439.contigs.RAST.CDS.5207 or ERR1022439.contigs.RAST.CDS.5211 or ERR1022439.contigs.RAST.CDS.5209 or ERR1022439.contigs.RAST.CDS.5208 or ERR1022439.contigs.RAST.CDS.5210.
- H+ [extracellular space] + L-valine [extracellular space] <=> H+ [cytosol] + L-valine [cytosol]. L-valine reversible transport via proton symport, encoded by ERR1022439.contigs.RAST.CDS.1185 or ERR1022439.contigs.RAST.CDS.1184.
- aldehydo-D-xylose [extracellular space] <=> aldehydo-D-xylose [cytosol]. D-Xylose Reversible Transport, encoded by ERR1022439.contigs.RAST.CDS.6840 or ERR1022439.contigs.RAST.CDS.5066 or ERR1022439.contigs.RAST.CDS.1799.
- ATP [cytosol] + H2O [cytosol] + Zinc [extracellular space] => ADP [cytosol] + H+ [cytosol] + phosphate [cytosol] + Zinc [cytosol]. zinc transport via ABC system (EC 3.6.3.5), encoded by (ERR1022439.contigs.RAST.CDS.3582 or ERR1022439.contigs.RAST.CDS.1897) and (ERR1022439.contigs.RAST.CDS.3584 or ERR1022439.contigs.RAST.CDS.1899) and (ERR1022439.contigs.RAST.CDS.3583 or ERR1022439.contigs.RAST.CDS.1898).
- L-glutamate [extracellular space] + Sodium [extracellular space] => L-glutamate [cytosol] + Sodium [cytosol]. Major Facilitator (Mfs) Tcdb:2.A.18.6.3, encoded by ERR1022439.contigs.RAST.CDS.5214.
- L-arginine [extracellular space] + Ornithine [cytosol] <=> L-arginine [cytosol] + Ornithine [extracellular space]. Y+Lat2 Utilized Transport, encoded by ERR1022439.contigs.RAST.CDS.3581.
- Chloride [extracellular space] <=> Chloride [cytosol]. Major Facilitator(MFS) TCDB:2.A.1.14.6, no gene assigned.
- ATP [cytosol] + Cu2+ [extracellular space] + H2O [cytosol] => ADP [cytosol] + Cu2+ [cytosol] + H+ [cytosol] + phosphate [cytosol]. Copper transport via ABC system (EC 3.6.3.4), encoded by ERR1022439.contigs.RAST.CDS.5884 or ERR1022439.contigs.RAST.CDS.2446 or ERR1022439.contigs.RAST.CDS.7265 or ERR1022439.contigs.RAST.CDS.6447.
- ATP [cytosol] + Cu2+ [cytosol] + H2O [cytosol] => ADP [cytosol] + Cu2+ [extracellular space] + H+ [cytosol] + phosphate [cytosol]. Copper export via ATPase (EC 3.6.3, 3.6.3.4), encoded by ERR1022439.contigs.RAST.CDS.6447 or ERR1022439.contigs.RAST.CDS.7265 or ERR1022439.contigs.RAST.CDS.2446 or ERR1022439.contigs.RAST.CDS.5884.
- ATP [cytosol] + H2O [cytosol] + potassium [extracellular space] => ADP [cytosol] + H+ [extracellular space] + potassium [cytosol] + phosphate [cytosol]. H+/K+ Gastric/Non-Gastric P-ATPase And ABC ATPase (EC 3.6.3.10, 3.6.3.12), encoded by ERR1022439.contigs.RAST.CDS.7152 or ERR1022439.contigs.RAST.CDS.7151 or ERR1022439.contigs.RAST.CDS.7153.
- potassium [extracellular space] <=> potassium [cytosol]. potassium transport via uniport reversible (facilitated diffusion), no gene assigned.
- H+ [extracellular space] + potassium [cytosol] => H+ [cytosol] + potassium [extracellular space]. potassium proton antiporter irreversible, encoded by ERR1022439.contigs.RAST.CDS.4188 or (ERR1022439.contigs.RAST.CDS.7162 or ERR1022439.contigs.RAST.CDS.7145 or ERR1022439.contigs.RAST.CDS.596 or ERR1022439.contigs.RAST.CDS.5333) or (ERR1022439.contigs.RAST.CDS.4187 or ERR1022439.contigs.RAST.CDS.7161 or ERR1022439.contigs.RAST.CDS.5332 or ERR1022439.contigs.RAST.CDS.7146 or ERR1022439.contigs.RAST.CDS.597 or ERR1022439.contigs.RAST.CDS.7160).
- ATP [cytosol] + H2O [cytosol] + magnesium [extracellular space] => ADP [cytosol] + H+ [cytosol] + magnesium [cytosol] + phosphate [cytosol]. magnesium transport via ABC system (EC 3.6.3.2), no gene assigned.
- magnesium [cytosol] <=> magnesium [extracellular space]. magnesium transport in/out via permease (no H+), encoded by ERR1022439.contigs.RAST.CDS.4633 or ERR1022439.contigs.RAST.CDS.264.
- ATP [cytosol] + H2O [cytosol] + D-ribose [cytosol] => ADP [cytosol] + H+ [cytosol] + phosphate [cytosol] + D-ribose [extracellular space]. D-ribose transport out via ABC system, encoded by unknown gene and ERR1022439.contigs.RAST.CDS.2514 and unknown genes.
- ATP [cytosol] + H2O [cytosol] + D-ribose [extracellular space] => ADP [cytosol] + H+ [cytosol] + phosphate [cytosol] + D-ribose [cytosol]. D-ribose transport via ABC system (EC 3.6.3.17), encoded by unknown gene and ERR1022439.contigs.RAST.CDS.2514 and unknown genes.